Pathway: Teichoic acid biosynthesis - Chondrinema litorale
KEGG pathway clit00552
Organism: Chondrinema litorale (Prokaryotes > Bacteria > Bacteroidota > Chondrinema)
Projected from a reference pathway through KEGG orthologs, so not all of it need apply to this organism.
Class: Metabolism > Glycan biosynthesis and metabolism

[Reactions]
- di-trans,poly-cis-Undecaprenyl diphosphate => di-trans,poly-cis-Undecaprenyl phosphate. di-trans,poly-cis-Undecaprenyl diphosphate + H2O <=> di-trans,poly-cis-Undecaprenyl phosphate + Orthophosphate (R05627, EC 3.6.1.27). Catalysed by undecaprenyl-diphosphatase: OQ292_02360; undecaprenyl-diphosphatase: OQ292_01155.
- N-Acetyl-alpha-D-glucosaminyl-diphospho-ditrans,octacis-undecaprenol + UDP-N-acetyl-D-mannosamine => N-Acetyl-beta-D-mannosaminyl-(1->4)-N-acetyl-alpha-D-glucosaminyl-diphospho-ditrans,octacis-undecaprenol. UDP-N-acetyl-D-mannosamine + N-Acetyl-alpha-D-glucosaminyl-diphospho-ditrans,octacis-undecaprenol <=> N-Acetyl-beta-D-mannosaminyl-(1->4)-N-acetyl-alpha-D-glucosaminyl-diphospho-ditrans,octacis-undecaprenol + UDP (R06129, EC 2.4.1.187). Catalysed by N-acetylglucosaminyldiphosphoundecaprenol N-acetyl-beta-D-mannosaminyltransferase: OQ292_12820.
